Path2Models BMID000000140783: Glyoxylate and dicarboxylate metabolism
Organism: Cupriavidus taiwanensis LMG 19424
43 reactions and 138 genes.
The model assigns no subsystems; reactions are grouped by the KEGG pathway of their KEGG reaction, so a group may be only a fragment of its pathway. Arrows are two-way because the pipeline did not curate directions.

- H2O + cis-aconitate(3-) <=> isocitrate(3-) in the intracellular. isocitrate hydro-lyase (cis-aconitate-forming) (EC 4.2.1.3), encoded by acnD or acnA or acnB.
- isocitrate(3-) <=> succinate(2-) + glyoxylate in the intracellular. isocitrate glyoxylate-lyase (succinate-forming) (EC 4.1.3.1), encoded by aceA or RALTA_RS17060.
- L-serine + glyoxylate <=> glycine + 3-hydroxypyruvate in the intracellular. L-Serine:glyoxylate aminotransferase (EC 2.6.1.45), encoded by RALTA_RS19460 or RALTA_RS20805 or glyA or MetaCyc_GJNE_3983_MONOMER or MetaCyc_GJNE_4276_MONOMER or MetaCyc_GJNE_4849_MONOMER.
- (6R)-5,10-methylenetetrahydrofolate + H2O + glycine <=> L-serine + (6S)-5,6,7,8-tetrahydrofolate in the intracellular. 5,10-Methylenetetrahydrofolate:glycine hydroxymethyltransferase (EC 2.1.2.1), encoded by glyA or gcvT or MetaCyc_GJNE_2315_MONOMER.
- H2O + 10-formyltetrahydrofolate(2-) <=> H(+) + formate + (6S)-5,6,7,8-tetrahydrofolate in the intracellular. 10-Formyltetrahydrofolate amidohydrolase (EC 3.5.1.10), encoded by purU or MetaCyc_GJNE_2000_MONOMER.
- formate + L-glutamate <=> N-formyl-L-glutamate(2-) + H2O in the intracellular. N-Formyl-L-glutamate amidohydrolase (EC 3.5.1.68), encoded by RALTA_RS05825 or hutG or MetaCyc_GJNE_1081_MONOMER or MetaCyc_GJNE_1204_MONOMER or MetaCyc_GJNE_3107_MONOMER.
- H(+) + L-kynurenine zwitterion + formate <=> N-formyl-L-kynurenine zwitterion + H2O in the intracellular. N-Formyl-L-kynurenine amidohydrolase (EC 3.5.1.9), encoded by kynB.
- formate + NAD(+) <=> NADH(2-) + CO(2) in the intracellular. Formate:NAD+ oxidoreductase (EC 1.2.1.2), encoded by RALTA_RS02920 or RALTA_RS02925 or fdhF or RALTA_RS02940 or RALTA_RS11745 or fdh3B or RALTA_RS11760 or fdhF or fdnG or fdxH or RALTA_RS23730 or MetaCyc_GJNE_594_MONOMER or MetaCyc_GJNE_2410_MONOMER or MetaCyc_GJNE_4690_MONOMER or MetaCyc_GJNE_4691_MONOMER or MetaCyc_GJNE_4873_MONOMER or MetaCyc_GJNE_4874_MONOMER or MetaCyc_GJNE_4875_MONOMER or MetaCyc_GJNE_4876_MONOMER or MetaCyc_GJNE_4881_MONOMER or MetaCyc_GJNE_4923_MONOMER or MetaCyc_GJNE_596_MONOMER or MetaCyc_GJNE_598_MONOMER or MetaCyc_GJNE_2412_MONOMER or MetaCyc_GJNE_2413_MONOMER.
- H(+) + oxalyl-CoA(5-) <=> CO(2) + formyl-CoA(4-) in the intracellular. oxalyl-CoA carboxy-lyase (formyl-CoA-forming) (EC 4.1.1.8), encoded by oxc.
- H(+) + 2 glyoxylate <=> CO(2) + 2-hydroxy-3-oxopropanoate in the intracellular. glyoxylate carboxy-lyase (dimerizing; tartronate-semialdehyde-forming) (EC 4.1.1.47), encoded by gcl or MetaCyc_GJNE_3053_MONOMER.
- 3-hydroxypyruvate <=> 2-hydroxy-3-oxopropanoate in the intracellular. hydroxypyruvate aldose-ketose-isomerase (EC 5.3.1.22), encoded by otnI or hyi or MetaCyc_GJNE_1464_MONOMER or MetaCyc_GJNE_3054_MONOMER.
- H(+) + NADH(2-) + 2-hydroxy-3-oxopropanoate <=> D-glycerate + NAD(+) in the intracellular. (R)-Glycerate:NAD+ oxidoreductase (EC 1.1.1.-, 1.1.1.60), encoded by RALTA_RS12050 or RALTA_RS14930 or RALTA_RS19440.
- H(+) + NADH(2-) + 3-hydroxypyruvate <=> D-glycerate + NAD(+) in the intracellular. D-Glycerate:NAD+ 2-oxidoreductase (EC 1.1.1.26, 1.1.1.29, 1.1.1.79, 1.1.1.81), encoded by RALTA_RS00635 or RALTA_RS02120 or RALTA_RS14935 or RALTA_RS19145 or RALTA_RS20010.
- H(+) + 3-hydroxypyruvate + NADPH <=> D-glycerate + NADP(+) in the intracellular. D-Glycerate:NADP+ 2-oxidoreductase (EC 1.1.1.79, 1.1.1.81, 1.1.1.92), encoded by RALTA_RS00635 or RALTA_RS02120 or RALTA_RS14935 or RALTA_RS19145 or RALTA_RS20010 or MetaCyc_GJNE_4101_MONOMER or MetaCyc_GJNE_432_MONOMER or MetaCyc_GJNE_3056_MONOMER.
- H(+) + 2-hydroxy-3-oxopropanoate + NADPH <=> D-glycerate + NADP(+) in the intracellular. (R)-Glycerate:NADP+ oxidoreductase (EC 1.1.1.60), encoded by RALTA_RS12050 or RALTA_RS14930 or RALTA_RS19440 or MetaCyc_GJNE_3979_MONOMER or MetaCyc_GJNE_2473_MONOMER or MetaCyc_GJNE_3055_MONOMER.
- H(+) + 3-phospho-D-glycerate + ADP <=> D-glycerate + ATP in the intracellular. ATP:(R)-glycerate 3-phosphotransferase (EC 2.7.1.31), encoded by MetaCyc_GJNE_3056_MONOMER.
- H(+) + NADPH + glyoxylate <=> glycolate + NADP(+) in the intracellular. glycolate:NADP+ oxidoreductase (EC 1.1.1.26, 1.1.1.79), encoded by RALTA_RS00635 or RALTA_RS19145 or RALTA_RS12495 or glcE or glcF or MetaCyc_GJNE_128_MONOMER.
- hydrogen peroxide + glyoxylate <=> glycolate + dioxygen in the intracellular. Glycolate:oxygen 2-oxidoreductase (EC 1.1.3.-, 1.1.3.15), encoded by RALTA_RS12495 or glcE or glcF or RALTA_RS00635 or RALTA_RS19145.
- H2O + 2-phosphonatoglycolate(3-) <=> glycolate + phosphate in the intracellular. 2-Phosphoglycolate phosphohydrolase (EC 3.1.3.18), encoded by gph or RALTA_RS10095 or gph or RALTA_RS17850 or gph or MetaCyc_GJNE_4885_MONOMER or MetaCyc_GJNE_755_MONOMER or MetaCyc_GJNE_2073_MONOMER or MetaCyc_GJNE_2768_MONOMER.
- H(+) + NADH(2-) + glyoxylate <=> glycolate + NAD(+) in the intracellular. Glycolate:NAD+ oxidoreductase (EC 1.1.1.26, 1.1.1.29, 1.1.1.79), encoded by RALTA_RS00635 or RALTA_RS12495 or glcE or glcF or RALTA_RS19145 or MetaCyc_GJNE_631_MONOMER.
- AH2 + glyoxylate <=> glycolate + an oxidized electron acceptor in the intracellular. glycolate:acceptor 2-oxidoreductase (EC 1.1.99.14), encoded by RALTA_RS00635 or RALTA_RS12495 or glcE or glcF or RALTA_RS19145 or MetaCyc_GJNE_2566_MONOMER.
- H(+) + NADH(2-) + oxaloacetate <=> NAD(+) + (S)-malate in the intracellular. (S)-malate:NAD+ oxidoreductase (EC 1.1.1.299, 1.1.1.37, 1.1.1.38), encoded by RALTA_RS10355 or MetaCyc_GJNE_4055_MONOMER or MetaCyc_GJNE_2126_MONOMER.
- H2O + acetyl-CoA(4-) + glyoxylate <=> H(+) + CoA + (S)-malate in the intracellular. acetyl-CoA:glyoxylate C-acetyltransferase (thioester-hydrolysing, carboxymethyl-forming) (EC 2.3.3.9, 4.1.3.2), encoded by aceB or MetaCyc_GJNE_1741_MONOMER.
- CoA + ATP + (S)-malate <=> (S)-malyl-CoA + ADP + phosphate in the intracellular. (S)-Malate:CoA ligase (ADP-forming) (EC 6.2.1.9), encoded by MetaCyc_GJNE_502_MONOMER.
- acetyl-CoA(4-) + glyoxylate <=> (S)-malyl-CoA in the intracellular. (3S)-3-carboxy-3-hydroxypropanoyl-CoA glyoxylate-lyase (acetyl-CoA-forming) (EC 4.1.3.24), no gene assigned.
- H(+) + NADH(2-) + 2-hydroxy-3-oxosuccinate(2-) <=> (2R,3S)-tartrate + NAD(+) in the intracellular. meso-tartrate:NAD+ oxidoreductase (EC 1.1.1.93, 1.3.1.7), encoded by RALTA_RS02115 or RALTA_RS20015 or MetaCyc_GJNE_4102_MONOMER or MetaCyc_GJNE_431_MONOMER.
- H(+) + NADH(2-) + 2-hydroxy-3-oxosuccinate(2-) <=> NAD(+) + L-tartrate in the intracellular. R06180 (EC 1.1.1.93), encoded by RALTA_RS02115 or RALTA_RS20015 or MetaCyc_GJNE_4102_MONOMER or MetaCyc_GJNE_431_MONOMER.
- glycine + (6S)-5,6,7,8-tetrahydrofolate + NAD(+) <=> NADH(2-) + CO(2) + NH4(+) + (6R)-5,10-methylenetetrahydrofolate in the intracellular. glycine synthase (EC 1.4.4.2, 1.8.1.4, 2.1.2.10), encoded by gcvH or gcvT or MetaCyc_GJNE_1283_MONOMER.
- H(+) + CO(2) + ferrocytochrome b1 <=> formate + ferricytochrome b1 in the intracellular. Formate:ferricytochrome-b1 oxidoreductase (EC 1.2.2.1), encoded by MetaCyc_GJNE_2410_MONOMER.
- H2O + N-formyl-L-methioninate <=> formate + L-methionine zwitterion in the intracellular. N-Formyl-L-methionine amidohydrolase (EC 3.5.1.31), encoded by MetaCyc_GJNE_1675_MONOMER or MetaCyc_GJNE_3157_MONOMER.
- H(+) + L-glutamine zwitterion + ADP + phosphate <=> NH4(+) + ATP + L-glutamate in the intracellular. L-Glutamate:ammonia ligase (ADP-forming) (EC 6.3.1.2), encoded by RALTA_RS09060 or RALTA_RS07695 or MetaCyc_GJNE_1861_MONOMER.
- 2-oxoglutarate + glycine <=> glyoxylate + L-glutamate in the intracellular. Glycine:2-oxoglutarate aminotransferase (EC 2.6.1.4, 2.6.1.44), encoded by RALTA_RS19460 or RALTA_RS20805.
- pyruvate + glyoxylate <=> 4-hydroxy-2-oxoglutarate(2-) in the intracellular. 4-hydroxy-2-oxoglutarate glyoxylate-lyase (pyruvate-forming) (EC 4.1.1.3, 4.1.2.14, 4.1.3.16), encoded by RALTA_RS21040.
- H(+) + NADPH + oxalyl-CoA(5-) <=> CoA + NADP(+) + glyoxylate in the intracellular. Glyoxylate:NADP+ oxidoreductase (CoA-oxalylating) (EC 1.2.1.17), no gene assigned.
- H(+) + acetoacetyl-CoA(4-) + NADPH <=> (R)-3-hydroxybutanoyl-CoA(4-) + NADP(+) in the intracellular. (R)-3-Hydroxybutanoyl-CoA:NADP+ oxidoreductase (EC 1.1.1.36), encoded by RALTA_RS06480 or phbB.
- H2O + crotonoyl-CoA(4-) <=> (R)-3-hydroxybutanoyl-CoA(4-) in the intracellular. (3R)-3-Hydroxybutanoyl-CoA hydro-lyase (EC 1.1.1.36, 4.2.1.55), no gene assigned.
- 2 H(+) + 3-phospho-D-glycerate + 2-phosphonatoglycolate(3-) <=> D-ribulose 1,5-bisphosphate(4-) + dioxygen in the intracellular. D-Ribulose 1,5-bisphosphate oxygenase (EC 4.1.1.-, 4.1.1.39), encoded by RALTA_RS23810 or RALTA_RS23815 or RALTA_RS10870 or RALTA_RS14375 or RALTA_RS16665.
- 2 H2O + dioxygen <=> 2 hydrogen peroxide in the intracellular. hydrogen-peroxide:hydrogen-peroxide oxidoreductase (EC 1.11.1.21, 1.11.1.6), encoded by RALTA_RS12570 or RALTA_RS17430 or MetaCyc_GJNE_3563_MONOMER or MetaCyc_GJNE_4700_MONOMER or MetaCyc_GJNE_2578_MONOMER.
- H2O + cis-aconitate(3-) <=> citrate in the intracellular. citrate hydro-lyase (cis-aconitate-forming) (EC 4.2.1.3, 4.2.1.4), encoded by acnD or acnA or acnB or MetaCyc_GJNE_3583_MONOMER or MetaCyc_GJNE_1580_MONOMER or MetaCyc_GJNE_2130_MONOMER.
- H2O + acetyl-CoA(4-) + oxaloacetate <=> H(+) + CoA + citrate in the intracellular. acetyl-CoA:oxaloacetate C-acetyltransferase (thioester-hydrolysing) (EC 2.3.3.1, 2.3.3.3, 4.1.3.7), encoded by RALTA_RS02030 or RALTA_RS03245 or gltA or RALTA_RS24595 or RALTA_RS10360 or RALTA_RS18300 or RALTA_RS23970 or RALTA_RS24000 or MetaCyc_GJNE_5055_MONOMER or MetaCyc_GJNE_413_MONOMER or MetaCyc_GJNE_661_MONOMER or MetaCyc_GJNE_1579_MONOMER or MetaCyc_GJNE_2119_MONOMER or MetaCyc_GJNE_2128_MONOMER.
- CoA + acetoacetyl-CoA(4-) <=> 2 acetyl-CoA(4-) in the intracellular. Acetyl-CoA:acetyl-CoA C-acetyltransferase (EC 2.3.1.16, 2.3.1.9), encoded by RALTA_RS00560 or RALTA_RS05785 or RALTA_RS06475 or bktB or RALTA_RS07035 or RALTA_RS18175 or RALTA_RS18205 or RALTA_RS18615 or RALTA_RS22990 or RALTA_RS26970.
- succinyl-CoA(5-) <=> (R)-methylmalonyl-CoA(5-) in the intracellular. (R)-Methylmalonyl-CoA CoA-carbonylmutase (EC 5.4.99.2), encoded by icmF.
- H(+) + (S)-methylmalonyl-CoA(5-) + ADP + phosphate <=> ATP + bicarbonate + propionyl-CoA(4-) in the intracellular. Propanoyl-CoA:carbon-dioxide ligase (ADP-forming) (EC 6.4.1.3), encoded by RALTA_RS13870.

Genes: acnD, acnA, acnB, MetaCyc_GJNE_3583_MONOMER, MetaCyc_GJNE_1580_MONOMER, MetaCyc_GJNE_2130_MONOMER, RALTA_RS02030, RALTA_RS03245, gltA, RALTA_RS24595, RALTA_RS10360, RALTA_RS18300, RALTA_RS23970, RALTA_RS24000, MetaCyc_GJNE_5055_MONOMER, MetaCyc_GJNE_413_MONOMER, MetaCyc_GJNE_661_MONOMER, MetaCyc_GJNE_1579_MONOMER, MetaCyc_GJNE_2119_MONOMER, MetaCyc_GJNE_2128_MONOMER, RALTA_RS10355, MetaCyc_GJNE_4055_MONOMER, MetaCyc_GJNE_2126_MONOMER, RALTA_RS00560, RALTA_RS05785, RALTA_RS06475, bktB, RALTA_RS07035, RALTA_RS18175, RALTA_RS18205, RALTA_RS18615, RALTA_RS22990, RALTA_RS26970, RALTA_RS09060, RALTA_RS07695, MetaCyc_GJNE_1861_MONOMER, RALTA_RS19460, RALTA_RS20805, glyA, MetaCyc_GJNE_3983_MONOMER, MetaCyc_GJNE_4276_MONOMER, MetaCyc_GJNE_4849_MONOMER, gcvT, MetaCyc_GJNE_2315_MONOMER, RALTA_RS00635, RALTA_RS02120, RALTA_RS14935, RALTA_RS19145, RALTA_RS20010, MetaCyc_GJNE_4101_MONOMER, MetaCyc_GJNE_432_MONOMER, MetaCyc_GJNE_3056_MONOMER, icmF, RALTA_RS13870, RALTA_RS05825, hutG, MetaCyc_GJNE_1081_MONOMER, MetaCyc_GJNE_1204_MONOMER, MetaCyc_GJNE_3107_MONOMER, kynB, aceB, MetaCyc_GJNE_1741_MONOMER, otnI, hyi, MetaCyc_GJNE_1464_MONOMER, MetaCyc_GJNE_3054_MONOMER, RALTA_RS21040, aceA, RALTA_RS17060, purU, MetaCyc_GJNE_2000_MONOMER, oxc, RALTA_RS12495, glcE, glcF, MetaCyc_GJNE_128_MONOMER, RALTA_RS02920, RALTA_RS02925, fdhF, RALTA_RS02940, RALTA_RS11745, fdh3B, RALTA_RS11760, fdnG, fdxH, RALTA_RS23730, MetaCyc_GJNE_594_MONOMER, MetaCyc_GJNE_2410_MONOMER, MetaCyc_GJNE_4690_MONOMER, MetaCyc_GJNE_4691_MONOMER, MetaCyc_GJNE_4873_MONOMER, MetaCyc_GJNE_4874_MONOMER, MetaCyc_GJNE_4875_MONOMER, MetaCyc_GJNE_4876_MONOMER, MetaCyc_GJNE_4881_MONOMER, MetaCyc_GJNE_4923_MONOMER, MetaCyc_GJNE_596_MONOMER, MetaCyc_GJNE_598_MONOMER, MetaCyc_GJNE_2412_MONOMER, MetaCyc_GJNE_2413_MONOMER, RALTA_RS12050, RALTA_RS14930, RALTA_RS19440, MetaCyc_GJNE_3979_MONOMER, MetaCyc_GJNE_2473_MONOMER, MetaCyc_GJNE_3055_MONOMER, gcl, MetaCyc_GJNE_3053_MONOMER, RALTA_RS02115, RALTA_RS20015, MetaCyc_GJNE_4102_MONOMER, MetaCyc_GJNE_431_MONOMER, RALTA_RS23810, RALTA_RS23815, RALTA_RS10870, RALTA_RS14375, RALTA_RS16665, gph, RALTA_RS10095, RALTA_RS17850, MetaCyc_GJNE_4885_MONOMER, MetaCyc_GJNE_755_MONOMER, MetaCyc_GJNE_2073_MONOMER, MetaCyc_GJNE_2768_MONOMER, RALTA_RS06480, phbB, gcvH, MetaCyc_GJNE_1283_MONOMER, RALTA_RS12570, RALTA_RS17430, MetaCyc_GJNE_3563_MONOMER, MetaCyc_GJNE_4700_MONOMER, MetaCyc_GJNE_2578_MONOMER, MetaCyc_GJNE_631_MONOMER, MetaCyc_GJNE_2566_MONOMER, MetaCyc_GJNE_502_MONOMER, MetaCyc_GJNE_1675_MONOMER, MetaCyc_GJNE_3157_MONOMER